Pathway: beta-Lactam resistance - Parasphingopyxis sp. CP4
KEGG pathway parp01501
Organism: Parasphingopyxis sp. CP4 (Prokaryotes > Bacteria > Alphaproteobacteria > Parasphingopyxis)
Genes are placed on KEGG's reference pathway by orthology. The organism may not use every step.
Only part of this genome's gene assignments is listed here.
Class: Human Diseases > Drug resistance: antimicrobial

The beta-lactam antibiotics are the most widely used group of antibiotics, which exert their effect by interfering with the structural crosslinking of peptidoglycans in bacterial cell walls. Over the past decades, a rapid increase in the number of beta-lactam-resistant clinical isolates is observed. Bacterial resistance to beta-lactam antibiotics can be achieved by any of the following strategies: producing inactivating enzymes called beta-lactamases, altering the beta-lactam targets of penicillin-binding proteins (PBPs), reducing transport of beta-lactams into the periplasmic space via changes in porins, and using the mechanisms for exclusion of beta-lactams by way of efflux pumps. Resistance may result from intrinsic properties of organisms, through gene mutations, and through plasmid- and transposon-specified genes.

Interactions and regulation (reference wiring, genes placed by orthology):
* HFP51_02265 [mecI] represses expression of bla/HFP51_13845 [penP].
* HFP51_14205 [ampC] inhibits beta-Lactam antibiotics.
* beta-Lactam antibiotics inhibits HFP51_00905 [mrcA]/HFP51_11165 [mrcA], mrdA, HFP51_14585 [ftsI] and the complex of HFP51_08085 [acrB] + HFP51_03525 [tolC].
* bla/HFP51_13845 [penP] inhibits beta-Lactam antibiotics.

Genes:
* nagZ (HFP51_00040): beta-N-acetylhexosaminidase [K01207; EC 3.2.1.52]
* HFP51_14205: beta-lactamase family protein [K01467; EC 3.5.2.6]
* HFP51_02265: BlaI family transcriptional regulator, methicillin resistance regulatory protein [K02546]
* HFP51_14585: penicillin-binding protein 2 [K03587; EC 3.4.16.4]
* HFP51_00905: penicillin-binding protein [K05366; EC 2.4.99.28, 3.4.16.4]
* HFP51_11165: PBP1A family penicillin-binding protein [K05366; EC 2.4.99.28, 3.4.16.4]
* mrdA (HFP51_03000): penicillin-binding protein 2 [K05515; EC 3.4.16.4]
* HFP51_03525: TolC family outer membrane protein [K12340]
* bla (HFP51_05205): class A beta-lactamase [K17836; EC 3.5.2.6]
* HFP51_13845: serine hydrolase [K17836; EC 3.5.2.6]
* HFP51_08085: efflux RND transporter permease subunit [K18138]
